Organism: Serratia oryzae. Proteins placed by automatic annotation (unreviewed entries).

Sub-pathway: L-tryptophan from chorismate
Step 1 of 5: anthranilate synthase (EC 4.1.3.27). Genes: BMI79_02245 (A0A1S8CPZ4)
  chorismate + L-glutamine = anthranilate + pyruvate + L-glutamate + H(+) [RHEA:21732]
Step 2 of 5: anthranilate phosphoribosyltransferase (EC 2.4.2.18). Genes: trpD (BMI79_02255, A0A1S8CPR0)
  N-(5-phospho-beta-D-ribosyl)anthranilate + diphosphate = 5-phospho-alpha-D-ribose 1-diphosphate + anthranilate [RHEA:11768]
Step 4 of 5: indole-3-glycerol-phosphate synthase (EC 4.1.1.48); phosphoribosylanthranilate isomerase (EC 5.3.1.24). Genes: trpC (BMI79_02260, A0A1S8CPX4)
  1-(2-carboxyphenylamino)-1-deoxy-D-ribulose 5-phosphate + H(+) = (1S,2R)-1-C-(indol-3-yl)glycerol 3-phosphate + CO2 + H2O [RHEA:23476]
  N-(5-phospho-beta-D-ribosyl)anthranilate = 1-(2-carboxyphenylamino)-1-deoxy-D-ribulose 5-phosphate [RHEA:21540]
Step 5 of 5: tryptophan synthase (EC 4.2.1.20). Genes: trpA (BMI79_02270, A0A1S8CP81), trpB (BMI79_02265, A0A1S8CPE8)
  (1S,2R)-1-C-(indol-3-yl)glycerol 3-phosphate + L-serine = D-glyceraldehyde 3-phosphate + L-tryptophan + H2O [RHEA:10532]

Pathway: L-tryptophan biosynthesis (amino-acid biosynthesis) in Serratia oryzae.
